A KEGG organism pathway
Organism: Acuticoccus sp. I52.16.1 (Prokaryotes > Bacteria > Alphaproteobacteria > Acuticoccus)
Projected from a reference pathway through KEGG orthologs, so not all of it need apply to this organism.

## Reactions
- Penicillin => 6-Aminopenicillanate. Penicillin + H2O <=> Carboxylate + 6-Aminopenicillanate (R02170, EC 3.5.1.11). Catalysed by penicillin G amidase: MRB58_15330.

Name of this pathway: Penicillin and cephalosporin biosynthesis - Acuticoccus sp. I52.16.1
KEGG pathway acut00311
Class: Metabolism > Biosynthesis of other secondary metabolites

Penicillins (Penams) and cephalosporins (cephems) are beta-lactam antibiotics containing 6-aminopenicillanate (6-APA) and 7-aminocephalosporanate (7-ACA) nuclei, respectively. 6-APA and 7-ACA are key intermediates for a variety of semisynthetic penicillin and cephalosporin derivatives. Penicillins are produced only by fungi, while cephalosporins (including cephamycins) are produced by fungi and bacteria. Both antibiotics are synthesized from L-2-aminoadipate, L-cysteine and L-valine through a common pathway. It starts with the condensation of these three amino acids by the non-ribosomal peptide synthetase to form the tripeptide delta-(L-2-aminoadipyl)-L-cysteinyl-D-valine (ACV). The linear ACV tripeptide is then converted to bicyclic isopenicillin N by isopenicillin N synthase, in which the beta-lactam ring is formed. Isopenicillin N is the branch point of penicillin and cephalosporin pathways.
